# Coenzyme metabolism > tetrapyrrol biosynthesis > siroheme biosynthesis > sirohydrochlorin ferrochelatase

Organism: Davidia involucrata
Source: MapMan bin assignment (PLAZA 5.0)

Genes assigned to this bin (3):
- Dinv33456
- Dinv33459
- Dinv35097

Identifier: 7.12.3.2
Parent bin: Coenzyme metabolism > tetrapyrrol biosynthesis > siroheme biosynthesis
